Pyrimidine biosynthesis in Nautilia profundicola AmH

Genome GCF_000021725.1 (Campylobacterota); 9 of 10 orthologous groups present.

- PyrB, Asparta (COG0540; Hte carbamoyltransferase, catalytic subunit): NAMH_RS02505 (WP_012663916.1, 293 aa)
- PyrC, Dihydroorotase (COG0418; EC 3.5.2.3): NAMH_RS08780 (WP_015901826.1, 324 aa)
- AllB, Dihydroorotase (COG0044; EC 3.5.2.3): NAMH_RS04200 (WP_012663606.1, 328 aa)
- PyrD, Dihydroorotate dehydrogenase (COG0167; EC 1.3.5.2): NAMH_RS04700 (WP_015902123.1, 359 aa)
- PyrE, Orotate phosphoribosyltransferase (COG0461; EC 2.4.2.10): NAMH_RS00340 (WP_012663614.1, 203 aa)
- PyrF, Orotidine-5'-phosphate decarboxylase (COG0284; EC 4.1.1.23): NAMH_RS00275 (WP_015901795.1, 230 aa)
- Adk, Adenylate kinase (COG0563; EC 2.7.4.3): NAMH_RS05155 (WP_015901762.1, 192 aa)
- PyrH, Uridylate kinase (COG0528; EC 2.7.4.22): NAMH_RS02555 (WP_012663607.1, 239 aa)
- PyrG, CTP synthase (UTP-ammonia lyase) (COG0504; EC 6.3.4.2): NAMH_RS01255 (WP_015902589.1, 545 aa)
Not found in this genome: Ndk (COG0105)
